Arginine and proline metabolism in Rickettsia slovaca (strain 13-B)
Subsystem of Path2Models BMID000000140482, a genome-scale metabolic model of Rickettsia slovaca (strain 13-B). It holds 7 reactions and 7 genes.
The model assigns no subsystems; reactions are grouped by the KEGG pathway of their KEGG reaction, so a group may be only a fragment of its pathway. Arrows are two-way because the pipeline did not curate directions.

1. L-Glutamate:ammonia ligase (ADP-forming) (MNXR32767_i), EC 6.3.1.2
   H(+) + L-glutamine zwitterion + ADP + phosphate ⇌ NH4(+) + ATP + L-glutamate  (intracellular)
   Genes: RSL_RS03460 or MetaCyc_GJCO_663_MONOMER
   KEGG R00253

2. L-glutamate:NAD+ oxidoreductase (deaminating) (MNXR32818_i), EC 1.4.1.2, 1.4.1.3, 1.4.1.4
   H2O + NAD(+) + L-glutamate ⇌ H(+) + NADH(2-) + NH4(+) + 2-oxoglutarate  (intracellular)
   Genes: RSL_RS06010 or RSL_RS00650 or MetaCyc_GJCO_1140_MONOMER
   KEGG R00243

3. L-erythro-4-hydroxyglutamate:2-oxoglutarate aminotransferase (MNXR59766_i), EC 2.6.1.1, 2.6.1.23
   2-oxoglutarate + 4-hydroxy-L-glutamate(1-) ⇌ L-glutamate + D-4-hydroxy-2-oxoglutarate  (intracellular)
   Genes: RSL_RS00650
   KEGG R05052

4. D-Aspartate:2-oxoglutarate aminotransferase (MNXR59767_i), EC 2.6.1.21
   4-hydroxy-L-glutamate(1-) + oxaloacetate ⇌ D-4-hydroxy-2-oxoglutarate + D-aspartate(1-)  (intracellular)
   Genes: RSL_RS00650
   KEGG R05053

5. L-Glutamine amidohydrolase (MNXR32746_i), EC 1.4.1.13, 1.4.7.1, 3.5.1.2, 3.5.1.38, 4.3.3.6, 6.3.5.4, 6.3.5.5
   H2O + L-glutamine zwitterion ⇌ NH4(+) + L-glutamate  (intracellular)
   Genes: RSL_RS03460
   KEGG R00256

6. L-Glutamate:NADP+ oxidoreductase (deaminating) (MNXR33333_i), EC 1.4.1.13, 1.4.1.2, 1.4.1.3, 1.4.1.4
   H2O + NADP(+) + L-glutamate ⇌ H(+) + NH4(+) + 2-oxoglutarate + NADPH  (intracellular)
   Genes: RSL_RS06010 or RSL_RS00650
   KEGG R00248

7. ATP:N-acetyl-L-glutamate 5-phosphotransferase (MNXR382_i), EC 2.7.2.8
   ATP + N-acetyl-L-glutamate(2-) ⇌ N-acetyl-L-gamma-glutamyl phosphate(3-) + ADP  (intracellular)
   Genes: RSL_RS00740 or MetaCyc_GJCO_142_MONOMER
   KEGG R02649